Methylglyoxal degradation in Methylomagnum ishizawai

Class: Secondary metabolite metabolism. Proteins placed by automatic annotation (unreviewed entries).

Sub-pathway: (R)-lactate from methylglyoxal
Step 1 of 2: lactoylglutathione lyase (EC 4.4.1.5). Genes: SAMN02949497_3623 (A0A1Y6D6S5)
  (R)-S-lactoylglutathione = methylglyoxal + glutathione [RHEA:19069]
Step 2 of 2: hydroxyacylglutathione hydrolase (EC 3.1.2.6). Genes: gloB (SAMN02949497_3215, A0A1Y6D065)
  an S-(2-hydroxyacyl)glutathione + H2O = a 2-hydroxy carboxylate + glutathione + H(+) [RHEA:21864]
